One subsystem of EMBL GEMs Microbacterium sediminis YLB 01, a genome-scale metabolic model of Microbacterium sediminis YLB 01: 6 reactions and 3 genes.
The model file names no subsystems; reactions are grouped by the subsystem or pathway that their identifiers have in BiGG, VMH, KEGG or MetaCyc, so a group may be only a fragment of its pathway.

1. Alpha-glucuronidase, de-branching xylan
   H2O + Xylan (4 backbone units, 1 glcur side chain) <-> D-Glucuronate + Xylotetraose  (cytosol)

2. Exo-xylosidase
   3 H2O + Xylotetraose <-> 4 D-Xylose  (cytosol)
   Genes: WP_067027204.1 or WP_083990967.1

3. Exo-xylosidase
   2 H2O + Xylotriose <-> 3 D-Xylose  (cytosol)
   Genes: WP_067027204.1 or WP_083990967.1

4. Exo-xylosidase
   H2O + Xylobiose <-> 2 D-Xylose  (cytosol)
   Genes: WP_067027204.1 or WP_083990967.1

5. Xylanase (endo-acting) (extracellular)
   H2O + Xylan (12 backbone units, 3 glcur side chain) -> Xylan (4 backbone units, 1 glcur side chain) + Xylan (8 backbone units, 2 glcur side chain)  (extracellular space)
   Genes: WP_067026727.1

6. Xylanase (endo-acting) (extracellular)
   H2O + Xylan (8 backbone units, 2 glcur side chain) -> 2 Xylan (4 backbone units, 1 glcur side chain)  (extracellular space)
   Genes: WP_067026727.1

Genes: WP_067026727.1, WP_067027204.1, WP_083990967.1

Subsystem: Xylan Metabolism